# Amino acid metabolism > aspartate group amino acid biosynthesis > aspartate-derived amino acids > lysine > hydroxy-tetrahydrodihydrodipicolinate synthase

Organism: Physcomitrium patens
Source: MapMan bin assignment (MapMan store resource 542)

Genes assigned to this bin (3):
- pp3s34_420v3.1
- pp3c6_3950v3.1
- pp3c5_24750v3.1

Identifier: 4.2.2.3.1
Parent bin: Amino acid metabolism > aspartate group amino acid biosynthesis > aspartate-derived amino acids > lysine
